Thiamine diphosphate biosynthesis in Nonlabens ponticola

Class: Cofactor biosynthesis. Proteins placed by automatic annotation (unreviewed entries).

Sub-pathway: thiamine diphosphate from thiamine phosphate
Step 1 of 1: thiamine-phosphate kinase (EC 2.7.4.16). Genes: thiL (EJ995_01885, A0A3S9MV82)
  thiamine phosphate + ATP = thiamine diphosphate + ADP [RHEA:15913]
